KDO(2)-lipid A biosynthesis in Tardiphaga robiniae

Class: Glycolipid biosynthesis. Proteins placed by automatic annotation (unreviewed entries).

Other members. Genes: acpP (A4A58_23055, A0A161RMJ4)
